A KEGG organism pathway
Organism: Nitrosopumilus zosterae (Prokaryotes > Archaea > Nitrososphaerota > Nitrosopumilus)
Derived from the reference map by orthology, which does not show that the pathway is active here.

[Reaction sequence 1 (genes listed for only part of it)]
(1) D-Glucose 1-phosphate => dTDP-glucose. dTTP + D-Glucose 1-phosphate <=> Diphosphate + dTDP-glucose (R02328, EC 2.7.7.24). Catalysed by glucose-1-phosphate thymidylyltransferase: NZOSNM25_001966.
(2) dTDP-glucose => dTDP-4-oxo-6-deoxy-D-glucose. dTDP-glucose <=> dTDP-4-oxo-6-deoxy-D-glucose + H2O (R06513, EC 4.2.1.46). Catalysed by dTDP-glucose 4,6-dehydratase: NZOSNM25_001953.
(3) dTDP-4-oxo-6-deoxy-D-glucose <=> dTDP-4-dehydro-beta-L-rhamnose (R06514, EC 5.1.3.13). Catalysed by dTDP-4-dehydrorhamnose 3,5-epimerase: NZOSNM25_001952.
(4) dTDP-4-dehydro-beta-L-rhamnose => dTDP-L-rhamnose. Reaction R02777. No gene is listed for this step.

The pathway described above: Polyketide sugar unit biosynthesis - Nitrosopumilus zosterae
KEGG pathway nzt00523
Class: Metabolism > Metabolism of terpenoids and polyketides

[Modules complete in this genome]
dTDP-L-Rha biosynthesis, Glc-1P => dTDP-L-Rha (M00793)
